A KEGG organism pathway
Organism: Empidonax traillii (willow flycatcher) (Eukaryotes > Animals > Birds > Passeriformes)
Derived from the reference map by orthology, which does not show that the pathway is active here.

Genes
- POLE3 (114069910): DNA polymerase epsilon subunit 3 [K02326; EC 2.7.7.7]
- RUVBL1 (114057949): RuvB-like protein 1 [K04499; EC 5.6.2.4]
- UCHL5 (114065374): ubiquitin carboxyl-terminal hydrolase L5 [K05610; EC 3.4.19.12]
- 114059764: actin, cytoplasmic type 5 [K05692]
- ACTB (114060184): actin, cytoplasmic 1 [K05692]
- ACTG1 (114068207): actin, cytoplasmic 2 [K05692]
- HDAC2 (114062801): histone deacetylase 1/2 [K06067; EC 3.5.1.98]
- HDAC1 (114069713): histone deacetylase 1/2 [K06067; EC 3.5.1.98]
- 114073235: histone deacetylase 1/2 [K06067; EC 3.5.1.98]
- TRRAP (114054745): transformation/transcription domain-associated protein [K08874]
- YY1 (114064448): transcriptional repressor protein YY1 [K09201]
- RBBP4 (114068996): histone-binding protein RBBP4 [K10752]
- ING3 (114067231): inhibitor of growth protein 3 [K11319]
- 114071232: E1A-binding protein p400 [K11320; EC 5.6.2.-]
- BRD8 (114066319): bromodomain-containing protein 8 [K11321]
- EPC1 (114060598): enhancer of polycomb-like protein [K11322]
- EPC2 (114069443): enhancer of polycomb-like protein [K11322]
- DMAP1 (114061843): DNA methyltransferase 1-associated protein 1 [K11324]
- MORF4L1 (114067176): mortality factor 4-like protein 1 [K11339]
- ACTL6A (114062408): actin-like protein 6A [K11340]
- YEATS4 (114062158): YEATS domain-containing protein 4 [K11341]
- MRGBP (114056431): MRG-binding protein [K11343]
- MEAF6 (114058895): chromatin modification-related protein EAF6 [K11344]
- 114073649: methyl-CpG-binding domain protein 2 [K11590]
- MBD3 (114071639): methyl-CpG-binding domain protein 3 [K11591]
- CHD4 (114058192): chromodomain-helicase-DNA-binding protein 4 [K11643; EC 5.6.2.-]
- SMARCA2 (114057354): SWI/SNF-related matrix-associated actin-dependent regulator of chromatin subfamily A member 2/4 [K11647; EC 5.6.2.-]
- SMARCB1 (114061492): SWI/SNF-related matrix-associated actin-dependent regulator of chromatin subfamily B member 1 [K11648]
- SMARCC2 (114070768): SWI/SNF-related matrix-associated actin-dependent regulator of chromatin subfamily C [K11649]
- SMARCC1 (114070810): SWI/SNF-related matrix-associated actin-dependent regulator of chromatin subfamily C [K11649]
- SMARCD3 (114068010): SWI/SNF-related matrix-associated actin-dependent regulator of chromatin subfamily D [K11650]
- SMARCD2 (114069178): SWI/SNF-related matrix-associated actin-dependent regulator of chromatin subfamily D [K11650]
- SMARCD1 (114069956): SWI/SNF-related matrix-associated actin-dependent regulator of chromatin subfamily D [K11650]
- SMARCE1 (114069256): SWI/SNF-related matrix-associated actin-dependent regulator of chromatin subfamily E member 1 [K11651]
- ARID1A (114068053): AT-rich interactive domain-containing protein 1 [K11653]
- ARID1B (114068651): AT-rich interactive domain-containing protein 1 [K11653]
- SMARCA5 (114058375): SWI/SNF-related matrix-associated actin-dependent regulator of chromatin subfamily A member 5 [K11654; EC 5.6.2.-]
- BAZ1A (114060577): bromodomain adjacent to zinc finger domain protein 1A [K11655]
- RSF1 (114065463): remodeling and spacing factor 1 [K11657]
- BAZ1B (114063773): bromodomain adjacent to zinc finger domain protein 1B [K11658]
- RBBP7 (114065012): histone-binding protein RBBP7 [K11659]
- MTA1 (114063947): metastasis-associated protein MTA [K11660]
- 114070795: metastasis-associated protein MTA [K11660]
- MTA2 (114073165): metastasis-associated protein MTA [K11660]
- ACTR6 (114058459): actin-related protein 6 [K11662]
- INO80 (114059338): chromatin-remodeling ATPase INO80 [K11665; EC 5.6.2.-]
- INO80B (114068887): INO80 complex subunit B [K11666]
- INO80C (114056578): INO80 complex subunit C [K11667]
- INO80D (114055752): INO80 complex subunit D [K11668]
- NFRKB (114070131): nuclear factor related to kappa-B-binding protein [K11671]
- ACTR5 (114060943): actin-related protein 5 [K11672]
- ACTR8 (114058666): actin-related protein 8 [K11673]
- MCRS1 (114070103): microspherule protein 1 [K11674]
- BRD7 (114055556): bromodomain-containing protein 7 [K11723]
- SMARCA1 (114064747): SWI/SNF-related matrix-associated actin-dependent regulator of chromatin subfamily A member 1 [K11727; EC 5.6.2.-]
- BPTF (114065994): nucleosome-remodeling factor subunit BPTF [K11728]
- PBRM1 (114061290): protein polybromo-1 [K11757]
- ARID2 (114061957): AT-rich interactive domain-containing protein 2 [K11765]
- 114072604: zinc finger protein ubi-d4 [K13196]
- BAZ2A (114071118): bromodomain adjacent to zinc finger domain protein 2A [K15224]
- SS18L1 (114056428): protein SSXT [K15623]
- SS18 (114059293): protein SSXT [K15623]
- BRD9 (114063813): bromodomain-containing protein 9 [K22184]
- PHF10 (114068248): BRG1-associated factor 45A [K22197]
- DPF3 (114055475): zinc finger protein neuro-d4/cer-d4 [K22198]
- GATAD2A (114072306): transcriptional repressor p66 [K23194]
- 114072721: transcriptional repressor p66 [K23194]
- GATAD2B (114073538): transcriptional repressor p66 [K23194]
- PHF6 (114065457): PHD finger protein 6 [K23310]
- BACC1 (114071963): chromatin complexes subunit BAP18 [K23406]
- BCL7A (114054990): B-cell CLL/lymphoma 7 protein [K25605]
- BCL7B (114068974): B-cell CLL/lymphoma 7 protein [K25605]
- 114072814: BRD4-interacting chromatin-remodeling complex-associated protein [K25612]
- 114069031: cat eye syndrome critical region protein 2 [K25830]
- BAZ2B (114070236): bromodomain adjacent to zinc finger domain protein 2B [K26167]
- CDK2AP1 (114054969): cyclin-dependent kinase 2-associated protein 1 [K26454]

Name of this pathway: ATP-dependent chromatin remodeling - Empidonax traillii (willow flycatcher)
KEGG pathway etl03082
Class: Genetic Information Processing > Chromosome
